Haecon_GEMv0.1 (haecon-GEM): Omega-6 fatty acid metabolism
Organism: Haemonchus contortus
52 reactions and 19 genes.

- H+ + linoleoyl-CoA + NADPH + O2 → gamma-linolenoyl-CoA + 2 H2O + NADP+ in the cytosol. linoleoyl-CoA,ferrocytochrome b5:oxygen oxidoreductase (6,7 cis-dehydrogenating) (EC 1.14.19.3), encoded by V3C99_010365.
- gamma-linolenoyl-CoA + H+ + malonyl-CoA → 3-oxo-dihomo-gamma-linolenoyl-CoA + CO2 + CoA in the cytosol. MAR02371 (EC 2.3.1.199), encoded by V3C99_007688. PMID 10970790.
- 3-oxo-dihomo-gamma-linolenoyl-CoA + H+ + NADPH → 3(S)-hydroxy-dihomo-gamma-linolenoyl-CoA + NADP+ in the cytosol. MAR02374, no gene assigned.
- 3(S)-hydroxy-dihomo-gamma-linolenoyl-CoA → H2O + trans-2-cis,cis,cis-8,11,14-eicosatetraenoyl-CoA in the cytosol. MAR02376, no gene assigned.
- H+ + NADPH + trans-2-cis,cis,cis-8,11,14-eicosatetraenoyl-CoA → dihomo-gamma-linolenoyl-CoA + NADP+ in the cytosol. MAR02378 (EC 1.3.1.93), encoded by V3C99_012046. PMID 10970790.
- dihomo-gamma-linolenoyl-CoA + H+ + NADPH + O2 → arachidonyl-CoA + 2 H2O + NADP+ in the cytosol. MAR02380 (EC 1.14.19.-), encoded by V3C99_010365.
- arachidonyl-CoA + H+ + malonyl-CoA → 3-oxo-docosa-7,10,13,16-all-cis-tetraenoyl-CoA + CO2 + CoA in the cytosol. MAR02383 (EC 2.3.1.199), encoded by V3C99_007688. PMID 10970790.
- dihomo-gamma-linolenoyl-CoA + H+ + malonyl-CoA → 3-oxo-docosa-cis,cis,cis-10,13,16-trienoyl-CoA + CO2 + CoA in the cytosol. MAR02415 (EC 2.3.1.199), encoded by V3C99_007688. PMID 10970790.
- 3(S)-hydroxy-docosa-7,10,13,16-all-cis-tetraenoyl-CoA → (2E,7Z,10Z,13Z,16Z)-docosapentaenoyl-CoA + H2O in the cytosol. MAR02389 (EC 4.2.1.134), encoded by V3C99_000500 or V3C99_017723. PMID 10970790.
- (2E,7Z,10Z,13Z,16Z)-docosapentaenoyl-CoA + H+ + NADPH → (7Z,10Z,13Z,16Z)-docosatetraenoyl-CoA + NADP+ in the cytosol. MAR02391, no gene assigned.
- (7Z,10Z,13Z,16Z)-docosatetraenoyl-CoA + H+ + NADPH + O2 → (4Z,7Z,10Z,13Z,16Z)-docosapentaenoyl-CoA + 2 H2O + NADP+ in the cytosol. MAR02393, no gene assigned.
- (7Z,10Z,13Z,16Z)-docosatetraenoyl-CoA + H+ + malonyl-CoA → 3-oxo-tetracosa-9,12,15,18-all-cis-tetraenoyl-CoA + CO2 + CoA in the cytosol. MAR02395 (EC 2.3.1.199), encoded by V3C99_007688.
- 3(S)-hydroxy-tetracosa-12,15,18,21-all-cis-tetraenoyl-CoA → 2-trans-9,12,15,18-all-cis-tetracosapentaenoyl-CoA + H2O in the cytosol. MAR02399 (EC 4.2.1.134), encoded by V3C99_000500 or V3C99_017723. PMID 10970790.
- 2-trans-9,12,15,18-all-cis-tetracosapentaenoyl-CoA + H+ + NADPH → (9Z,12Z,15Z,18Z)-tetracosatetraenoyl-CoA + NADP+ in the cytosol. MAR02401 (EC 1.3.1.93), encoded by V3C99_012046. PMID 10970790.
- (9Z,12Z,15Z,18Z)-tetracosatetraenoyl-CoA + H+ + NADPH + O2 → (6Z,9Z,12Z,15Z,18Z)-tetracosapentaenoyl-CoA + 2 H2O + NADP+ in the cytosol. MAR02403, no gene assigned.
- (6Z,9Z,12Z,15Z,18Z)-tetracosapentaenoyl-CoA + FAD → FADH2 + trans-2-all-cis-6,9,12,15,18-tetracosahexaenoyl-CoA in the peroxisome. MAR02408 (EC 1.3.3.6), encoded by V3C99_007326 or V3C99_009513. PMID 11734209.
- H2O + trans-2-all-cis-6,9,12,15,18-tetracosahexaenoyl-CoA → 3(S)-hydroxy-tetracosa-6,9,12,15,18-all-cis-pentaenoyl-CoA in the peroxisome. MAR02409 (EC 4.2.1.17), encoded by V3C99_005832 and V3C99_013502. PMID 11734209.
- 3(S)-hydroxy-tetracosa-6,9,12,15,18-all-cis-pentaenoyl-CoA + NAD+ → 3-oxo-all-cis-6,9,12,15,18-tetracosapentaenoyl-CoA + H+ + NADH in the peroxisome. MAR02410 (EC 1.1.1.35, 1.1.1.211), encoded by V3C99_000507 and V3C99_011642. PMID 11734209.
- 3-oxo-all-cis-6,9,12,15,18-tetracosapentaenoyl-CoA + CoA → (4Z,7Z,10Z,13Z,16Z)-docosapentaenoyl-CoA + acetyl-CoA in the peroxisome. (4Z,7Z,10Z,13Z,16Z)-docosapentaenoyl-CoA:acetyl-CoA C-acyltransferase (EC 2.3.1.16), encoded by V3C99_000507 and V3C99_015297. PMID 11734209.
- (4Z,7Z,10Z)-hexadecatrienoyl-CoA + acetyl-CoA ⇌ 3-oxo-(6Z,9Z,12Z)-octadecatrienoyl-CoA + CoA in the peroxisome. MAR03469 (EC 2.3.1.16), encoded by V3C99_000507 and V3C99_015297. PMID 10407780, 7775433.
- 3(S)-hydroxy-(6Z,9Z,12Z)-octadecatrienoyl-CoA + NAD+ ⇌ 3-oxo-(6Z,9Z,12Z)-octadecatrienoyl-CoA + H+ + NADH in the peroxisome. MAR03468 (EC 1.1.1.35, 1.1.1.211), encoded by V3C99_000507 and V3C99_011642. PMID 10407780, 7775433.
- 3(S)-hydroxy-10,13,16-all-cis-docosatrienoyl-CoA → H2O + trans,cis,cis,cis-2,10,13,16-docosatetraenoyl-CoA in the cytosol. MAR02419 (EC 4.2.1.134), encoded by V3C99_000500 or V3C99_017723. PMID 10970790.
- H+ + NADPH + trans,cis,cis,cis-2,10,13,16-docosatetraenoyl-CoA → 10,13,16-docosatrienoyl-CoA + NADP+ in the cytosol. MAR02421 (EC 1.3.1.93), encoded by V3C99_012046. PMID 10970790.
- H+ + linoleoyl-CoA + malonyl-CoA → 3-oxoeicosa-cis,cis-11,14-dienoyl-CoA + CO2 + CoA in the cytosol. MAR02423 (EC 2.3.1.199), encoded by V3C99_007688. PMID 10970790.
- (3S)-hydroxy-eicosa-cis,cis-11,14-dienoyl-CoA → H2O + trans,cis,cis-2,11,14-eicosatrienoyl-CoA in the cytosol. MAR02428 (EC 4.2.1.134), encoded by V3C99_000500 or V3C99_017723. PMID 10970790.
- H+ + NADPH + trans,cis,cis-2,11,14-eicosatrienoyl-CoA → (11Z,14Z)-eicosadienoyl-CoA + NADP+ in the cytosol. MAR02430 (EC 1.3.1.93), encoded by V3C99_012046. PMID 10970790.
- (11Z,14Z)-eicosadienoyl-CoA + H+ + malonyl-CoA → 3-oxodocasa-cis,cis-13,16-dienoyl-CoA + CO2 + CoA in the cytosol. MAR02433 (EC 2.3.1.199), encoded by V3C99_007688. PMID 10970790.
- (3S)-hydroxy-docasa-cis,cis-13,16-dienoyl-CoA → H2O + trans,cis,cis-2,13,16-docasatrienoyl-CoA in the cytosol. MAR02435 (EC 4.2.1.134), encoded by V3C99_000500 or V3C99_017723. PMID 10970790.
- H+ + NADPH + trans,cis,cis-2,13,16-docasatrienoyl-CoA → (13Z,16Z)-docosadienoyl-CoA + NADP+ in the cytosol. MAR02436 (EC 1.3.1.93), encoded by V3C99_012046. PMID 10970790.
- arachidonyl-CoA + FAD → 2-trans-cis,cis,cis,cis-4,8,11,14-eicosapentaenoyl-CoA + FADH2 in the mitochondria. MAR03444 (EC 1.3.8.7, 1.3.8.8, 1.3.8.9, 1.3.99.-), encoded by V3C99_001197 or V3C99_013637. PMID 10407780, 7775433.
- 2-trans-cis,cis,cis,cis-4,8,11,14-eicosapentaenoyl-CoA → trans-3-cis-5,8,11,14-eicosapentaenoyl-CoA in the mitochondria. MAR03445 (EC 5.3.3.8), encoded by V3C99_013502. PMID 7775433, 10407780.
- 2-trans-cis,cis,cis,cis-4,8,11,14-eicosapentaenoyl-CoA + H+ + NADPH → NADP+ + trans-3-cis-8,11,14-eicosatetraenoyl-CoA in the mitochondria. MAR03446 (EC 1.3.1.34), encoded by V3C99_011015. PMID 10407780, 7775433.
- trans-3-cis-8,11,14-eicosatetraenoyl-CoA → trans-2-cis,cis,cis-8,11,14-eicosatetraenoyl-CoA in the mitochondria. MAR03447 (EC 5.3.3.8, 5.3.3.-), encoded by V3C99_013502. PMID 10407780, 7775433.
- H2O + trans-2-cis,cis,cis-8,11,14-eicosatetraenoyl-CoA → 3(S)-hydroxy-dihomo-gamma-linolenoyl-CoA in the mitochondria. MAR03449 (EC 4.2.1.17), encoded by V3C99_005832. PMID 7775433, 10407780, 10970790.
- 3(S)-hydroxy-dihomo-gamma-linolenoyl-CoA + NAD+ → 3-oxo-dihomo-gamma-linolenoyl-CoA + H+ + NADH in the mitochondria. MAR03450 (EC 1.1.1.35, 1.1.1.211), encoded by (V3C99_014647 or V3C99_018939) and V3C99_005832 and V3C99_009075. PMID 7775433, 10407780, 10970790.
- dihomo-gamma-linolenoyl-CoA + FAD → FADH2 + trans-2-cis,cis,cis-8,11,14-eicosatetraenoyl-CoA in the mitochondria. MAR03448 (EC 1.3.8.7, 1.3.8.8, 1.3.8.9, 1.3.99.-), encoded by V3C99_001197 or V3C99_013637.
- FAD + gamma-linolenoyl-CoA → (2E,6Z,9Z,12Z)-octadecatetraenoyl-CoA + FADH2 in the mitochondria. MAR03452 (EC 1.3.8.7, 1.3.8.8, 1.3.8.9, 1.3.99.-), encoded by V3C99_001197 or V3C99_013637. PMID 10407780, 7775433.
- (2E,6Z,9Z,12Z)-octadecatetraenoyl-CoA + H2O → 3(S)-hydroxy-(6Z,9Z,12Z)-octadecatrienoyl-CoA in the mitochondria. MAR03453 (EC 4.2.1.17), encoded by V3C99_005832. PMID 10407780, 7775433.
- 3(S)-hydroxy-(6Z,9Z,12Z)-octadecatrienoyl-CoA + NAD+ ⇌ 3-oxo-(6Z,9Z,12Z)-octadecatrienoyl-CoA + H+ + NADH in the mitochondria. MAR03454 (EC 1.1.1.35, 1.1.1.211), encoded by (V3C99_014647 or V3C99_018939) and V3C99_005832 and V3C99_009075. PMID 10407780, 7775433.
- (4Z,7Z,10Z)-hexadecatrienoyl-CoA + acetyl-CoA ⇌ 3-oxo-(6Z,9Z,12Z)-octadecatrienoyl-CoA + CoA in the mitochondria. MAR03455 (EC 2.3.1.16, 1.1.1.211), encoded by V3C99_000507 and V3C99_002456 and V3C99_005832. PMID 10407780, 7775433.
- (4Z,7Z,10Z)-hexadecatrienoyl-CoA + O2 → (2E,4Z,7Z,10Z)-hexadecatetraenoyl-CoA + H2O2 in the mitochondria. MAR03456 (EC 1.3.8.7, 1.3.8.8, 1.3.8.9, 1.3.99.-), encoded by V3C99_001197 or V3C99_013637. PMID 10407780, 7775433.
- (2E,4Z,7Z,10Z)-hexadecatetraenoyl-CoA + H+ + NADPH ⇌ (3Z,7Z,10Z)-hexadecatrienoyl-CoA + NADP+ in the mitochondria. MAR03457 (EC 1.3.1.34), encoded by V3C99_011015. PMID 10407780, 7775433.
- (3Z,7Z,10Z)-hexadecatrienoyl-CoA → trans,cis,cis-2,7,10-hexadecatrienoyl-CoA in the mitochondria. MAR03458 (EC 5.3.3.8), encoded by V3C99_013502. PMID 10407780, 7775433.
- arachidonyl-CoA + FAD → 2-trans-cis,cis,cis,cis-4,8,11,14-eicosapentaenoyl-CoA + FADH2 in the peroxisome. MAR03459 (EC 1.3.3.6), encoded by V3C99_007326 or V3C99_009513. PMID 10407780, 7775433.
- 2-trans-cis,cis,cis,cis-4,8,11,14-eicosapentaenoyl-CoA → trans-3-cis-5,8,11,14-eicosapentaenoyl-CoA in the peroxisome. MAR03460 (EC 5.3.3.8), encoded by V3C99_005832 and V3C99_013502. PMID 7775433, 10407780.
- trans-3-cis-8,11,14-eicosatetraenoyl-CoA → trans-2-cis,cis,cis-8,11,14-eicosatetraenoyl-CoA in the peroxisome. MAR03462 (EC 5.3.3.8), encoded by V3C99_005832 and V3C99_013502. PMID 10407780, 7775433.
- H2O + trans-2-cis,cis,cis-8,11,14-eicosatetraenoyl-CoA → 3(S)-hydroxy-dihomo-gamma-linolenoyl-CoA in the peroxisome. MAR03463 (EC 4.2.1.17), encoded by V3C99_005832 and V3C99_013502. PMID 7775433, 10407780, 10970790.
- 3(S)-hydroxy-dihomo-gamma-linolenoyl-CoA + NAD+ → 3-oxo-dihomo-gamma-linolenoyl-CoA + H+ + NADH in the peroxisome. MAR03464 (EC 1.1.1.35, 1.1.1.211), encoded by V3C99_000507 and V3C99_011642. PMID 7775433, 10407780, 10970790.
- FAD + gamma-linolenoyl-CoA → (2E,6Z,9Z,12Z)-octadecatetraenoyl-CoA + FADH2 in the peroxisome. MAR03466 (EC 1.3.3.6), encoded by V3C99_007326 or V3C99_009513. PMID 10407780, 7775433.
- (2E,6Z,9Z,12Z)-octadecatetraenoyl-CoA + H2O → 3(S)-hydroxy-(6Z,9Z,12Z)-octadecatrienoyl-CoA in the peroxisome. MAR03467 (EC 4.2.1.17), encoded by V3C99_005832 and V3C99_013502. PMID 10407780, 7775433.
- (4Z,7Z,10Z)-hexadecatrienoyl-CoA + FAD → (2E,4Z,7Z,10Z)-hexadecatetraenoyl-CoA + FADH2 in the peroxisome. MAR03470 (EC 1.3.3.6), encoded by V3C99_007326 or V3C99_009513. PMID 10407780, 7775433.
- (3Z,7Z,10Z)-hexadecatrienoyl-CoA → trans,cis,cis-2,7,10-hexadecatrienoyl-CoA in the peroxisome. MAR03472 (EC 5.3.3.8), encoded by V3C99_005832 and V3C99_013502. PMID 10407780, 7775433.

Genes: V3C99_010365, V3C99_007688, V3C99_012046, V3C99_000500, V3C99_017723, V3C99_007326, V3C99_009513, V3C99_005832, V3C99_013502, V3C99_000507, V3C99_011642, V3C99_015297, V3C99_001197, V3C99_013637, V3C99_011015, V3C99_014647, V3C99_018939, V3C99_009075, V3C99_002456